Organism: Lotus japonicus
Source: MapMan bin assignment (MapMan store resource 543)

Component EAF7 (1):
lotjagi2g1v0295500

Methylation reader component MRG (3):
lotjagi1g1v0358500 lotjagi4g1v0100000_lc lotjagi4g1v0099900

MapMan bin: Chromatin organisation > post-translational histone modification > histone acetylation > NuA4 histone acetyltransferase complex > TINTIN module
Identifier: 12.3.2.1.3
Parent bin: Chromatin organisation > post-translational histone modification > histone acetylation > NuA4 histone acetyltransferase complex
Child terms with annotated genes: Chromatin organisation > post-translational histone modification > histone acetylation > NuA4 histone acetyltransferase complex > TINTIN module > component EAF7 (1); Chromatin organisation > post-translational histone modification > histone acetylation > NuA4 histone acetyltransferase complex > TINTIN module > methylation reader component MRG (3)
